Organism: Musa acuminata
Source: MapMan bin assignment (PLAZA 5.0)

Genes assigned to this bin (6):
Ma03_g03220, Ma03_g32730, Ma04_g18560, Ma05_g14340, Ma05_g14350, Ma07_g17750

MapMan bin: Photosynthesis > photorespiration > hydroxypyruvate reductase activities > non-peroxisomal hydroxypyruvate reductase (HPR)
Identifier: 1.3.6.2
Parent bin: Photosynthesis > photorespiration > hydroxypyruvate reductase activities
